A KEGG organism pathway
Organism: Paenibacillus lycopersici (Prokaryotes > Bacteria > Bacilli > Paenibacillus)
Genes are placed on KEGG's reference pathway by orthology. The organism may not use every step.

[Reaction sequence 1]
1) L-Glutamyl-tRNA(Glu) => (S)-4-Amino-5-oxopentanoate. L-Glutamyl-tRNA(Glu) + NADPH + H+ <=> (S)-4-Amino-5-oxopentanoate + tRNA(Glu) + NADP+ (R04109, EC 1.2.1.70). Catalysed by glutamyl-tRNA reductase: GXP70_20310.
2) (S)-4-Amino-5-oxopentanoate => 5-Aminolevulinate. 5-Aminolevulinate <=> (S)-4-Amino-5-oxopentanoate (R02272, EC 5.4.3.8). Catalysed by glutamate-1-semialdehyde 2,1-aminomutase: GXP70_04445, hemL (GXP70_20280).
3) 5-Aminolevulinate => Porphobilinogen. 2 5-Aminolevulinate <=> Porphobilinogen + 2 H2O (R00036, EC 4.2.1.24). Catalysed by porphobilinogen synthase: hemB (GXP70_20285).
4) Porphobilinogen => Hydroxymethylbilane. 4 Porphobilinogen + H2O <=> Hydroxymethylbilane + 4 Ammonia (R00084, EC 2.5.1.61). Catalysed by hydroxymethylbilane synthase: hemC (GXP70_20295).
5) Hydroxymethylbilane => Uroporphyrinogen III. Hydroxymethylbilane <=> Uroporphyrinogen III + H2O (R03165, EC 4.2.1.75). Catalysed by uroporphyrinogen-III synthase: GXP70_17245; uroporphyrinogen III methyltransferase / synthase: cobA (GXP70_20290).
6) Uroporphyrinogen III => Coproporphyrinogen III. Uroporphyrinogen III <=> Coproporphyrinogen III + 4 CO2 (R03197, EC 4.1.1.37). Catalysed by uroporphyrinogen decarboxylase: hemE (GXP70_20440).
7) Coproporphyrinogen III => Coproporphyrin III. Coproporphyrinogen III + 3 Oxygen <=> Coproporphyrin III + 3 Hydrogen peroxide (R04178, EC 1.3.3.15). Catalysed by protoporphyrinogen/coproporphyrinogen III oxidase: hemG (GXP70_20430).
8) Coproporphyrin III => Fe-coproporphyrin III. Fe-coproporphyrin III + 2 H+ <=> Coproporphyrin III + Fe2+ (R11329, EC 4.99.1.9). Catalysed by protoporphyrin/coproporphyrin ferrochelatase: GXP70_20435.
9) Fe-coproporphyrin III => Heme. Fe-coproporphyrin III + 2 Hydrogen peroxide <=> Heme + 2 CO2 + 4 H2O (R11522, EC 1.3.98.5). Catalysed by hydrogen peroxide-dependent heme synthase: GXP70_08790.

[Reaction sequence 2 (genes listed for only part of it)]
1) L-Glutamate => L-Glutamyl-tRNA(Glu). tRNA(Glu) + L-Glutamate + ATP <=> L-Glutamyl-tRNA(Glu) + Diphosphate + AMP (R05578, EC 6.1.1.17). Catalysed by glutamyl-tRNA synthetase: GXP70_16725.
2) L-Glutamyl-tRNA(Glu) => (S)-4-Amino-5-oxopentanoate. Reaction R04109 (GXP70_20310), as in step 1 of reaction sequence 1.
3) (S)-4-Amino-5-oxopentanoate => 5-Aminolevulinate. Reaction R02272 (GXP70_04445, hemL), as in step 2 of reaction sequence 1.
4) 5-Aminolevulinate => Porphobilinogen. Reaction R00036 (hemB), as in step 3 of reaction sequence 1.
5) Porphobilinogen => Hydroxymethylbilane. Reaction R00084 (hemC), as in step 4 of reaction sequence 1.
6) Hydroxymethylbilane => Uroporphyrinogen III. Reaction R03165 (GXP70_17245, cobA), as in step 5 of reaction sequence 1.
7) Uroporphyrinogen III => Coproporphyrinogen III. Reaction R03197 (hemE), as in step 6 of reaction sequence 1.
8) Coproporphyrinogen III => Protoporphyrinogen IX. Reaction R03220 or R06895. No gene is listed for this step.
9) Protoporphyrinogen IX => Protoporphyrin. Protoporphyrinogen IX + 3 Oxygen <=> Protoporphyrin + 3 Hydrogen peroxide (R03222, EC 1.3.3.4). Catalysed by protoporphyrinogen/coproporphyrinogen III oxidase: hemG. Alternatively: Protoporphyrinogen IX + 3 Quinone <=> Protoporphyrin + 3 Hydroquinone (R09489, EC 1.3.5.3). Catalysed by menaquinone-dependent protoporphyrinogen oxidase: GXP70_02585.
10) Protoporphyrin => Heme. Protoporphyrin + Fe2+ <=> Heme + 2 H+ (R00310, EC 4.98.1.1). Catalysed by protoporphyrin/coproporphyrin ferrochelatase: GXP70_20435.

[Reaction sequence 3 (genes listed for only part of it)]
1) L-Glutamyl-tRNA(Glu) => (S)-4-Amino-5-oxopentanoate. Reaction R04109 (GXP70_20310), as in step 1 of reaction sequence 1.
2) (S)-4-Amino-5-oxopentanoate => 5-Aminolevulinate. Reaction R02272 (GXP70_04445, hemL), as in step 2 of reaction sequence 1.
3) 5-Aminolevulinate => Porphobilinogen. Reaction R00036 (hemB), as in step 3 of reaction sequence 1.
4) Porphobilinogen => Hydroxymethylbilane. Reaction R00084 (hemC), as in step 4 of reaction sequence 1.
5) Hydroxymethylbilane => Uroporphyrinogen III. Reaction R03165 (GXP70_17245, cobA), as in step 5 of reaction sequence 1.
6) Uroporphyrinogen III => Precorrin 2. 2 S-Adenosyl-L-methionine + Uroporphyrinogen III <=> 2 S-Adenosyl-L-homocysteine + Precorrin 2 (R03194, EC 2.1.1.107). Catalysed by uroporphyrinogen III methyltransferase / synthase: cobA.
7) Precorrin 2 => Sirohydrochlorin. Precorrin 2 + NAD+ <=> Sirohydrochlorin + NADH + H+ (R03947, EC 1.3.1.76). Catalysed by precorrin-2 dehydrogenase: GXP70_20300.
8) Sirohydrochlorin => Siroheme. Reaction R02864. No gene is listed for this step.

[Reaction sequence 4 (genes listed for only part of it)]
1) Cob(II)yrinate a,c diamide => Adenosyl cobyrinate a,c diamide. 2 ATP + 2 Cob(II)yrinate a,c diamide + [Reduced NADPH---hemoprotein reductase] <=> 2 Triphosphate + 2 Adenosyl cobyrinate a,c diamide + [Oxidized NADPH---hemoprotein reductase] (R12184, EC 2.5.1.17). Catalysed by cob(I)alamin adenosyltransferase: GXP70_16510, GXP70_23505.
2) Adenosyl cobyrinate a,c diamide => Adenosyl cobyrinate hexaamide. Reaction R05225. No gene is listed for this step.
3) Adenosyl cobyrinate hexaamide => Adenosyl cobinamide. Reaction R07302. No gene is listed for this step.
4) Adenosyl cobinamide => Adenosyl cobinamide phosphate. Adenosyl cobinamide + ATP <=> Adenosyl cobinamide phosphate + ADP (R05221, EC 2.7.1.156). Catalysed by adenosylcobinamide kinase / adenosylcobinamide-phosphate guanylyltransferase: cobU (GXP70_13055). Alternatively: Adenosyl cobinamide + GTP <=> Adenosyl cobinamide phosphate + GDP (R06558, EC 2.7.1.156). Catalysed by adenosylcobinamide kinase / adenosylcobinamide-phosphate guanylyltransferase: cobU.
5) Adenosyl cobinamide phosphate => Adenosine-GDP-cobinamide. Adenosyl cobinamide phosphate + GTP <=> Adenosine-GDP-cobinamide + Diphosphate (R05222, EC 2.7.7.62). Catalysed by adenosylcobinamide kinase / adenosylcobinamide-phosphate guanylyltransferase: cobU.
6) New starting compound: Dimethylbenzimidazole => N1-(5-Phospho-alpha-D-ribosyl)-5,6-dimethylbenzimidazole. Nicotinate D-ribonucleotide + Dimethylbenzimidazole <=> Nicotinate + N1-(5-Phospho-alpha-D-ribosyl)-5,6-dimethylbenzimidazole + H+ (R04148, EC 2.4.2.21). Catalysed by nicotinate-nucleotide--dimethylbenzimidazole phosphoribosyltransferase: cobT (GXP70_13050).
7) N1-(5-Phospho-alpha-D-ribosyl)-5,6-dimethylbenzimidazole => alpha-Ribazole. Reaction R04594. No gene is listed for this step.
8) Adenosine-GDP-cobinamide + alpha-Ribazole => Cobamide coenzyme. Cobamide coenzyme + GMP <=> Adenosine-GDP-cobinamide + alpha-Ribazole (R05223, EC 2.7.8.26). Catalysed by adenosylcobinamide-GDP ribazoletransferase: cobS (GXP70_13060).

[Further reactions]
  Cob(I)yrinate a,c diamide => Adenosyl cobyrinate a,c diamide. Cob(I)yrinate a,c diamide + ATP <=> Adenosyl cobyrinate a,c diamide + Triphosphate (R05220, EC 2.5.1.17). Catalysed by cob(I)alamin adenosyltransferase: GXP70_16510, GXP70_23505.
  Uroporphyrinogen I => Coproporphyrinogen I. Uroporphyrinogen I <=> Coproporphyrinogen I + 4 CO2 (R04972, EC 4.1.1.37). Catalysed by uroporphyrinogen decarboxylase: hemE.
  3-Hydroxyethylbacteriochlorophyllide a => Bacteriochlorophyllide a. 3-Hydroxyethylbacteriochlorophyllide a + NAD+ <=> Bacteriochlorophyllide a + NADH + H+ (R09055, EC 1.1.1.396). Catalysed by bacteriochlorophyllide a dehydrogenase: GXP70_07785.
  Heme => Heme O. Heme + H2O + trans,trans-Farnesyl diphosphate <=> Heme O + Diphosphate (R07411, EC 2.5.1.141). Catalysed by heme o synthase: cyoE (GXP70_08635).
  Heme O => Heme A. Heme O + H2O + 2 Acceptor <=> Heme A + 2 Reduced acceptor (R07412, EC 1.17.99.9). Catalysed by heme a synthase: GXP70_08705.
  Heme => 5-Oxo-delta-bilirubin + Fe2+. Heme + 5 Reduced acceptor + 4 Oxygen <=> 5-Oxo-delta-bilirubin + Fe2+ + Formaldehyde + 5 Acceptor + 4 H2O (R10468, EC 1.14.99.48). Catalysed by heme oxygenase (staphylobilin-producing): GXP70_25260.
  Heme => Biliverdin-IX-delta + Fe2+. Heme + 3 Reduced acceptor + 3 Oxygen <=> Biliverdin-IX-delta + CO + Fe2+ + 3 Acceptor + 3 H2O (R11816, EC 1.14.99.58). Catalysed by heme oxygenase (biliverdin-IX-beta and delta-forming): GXP70_20665.
  Heme => Biliverdin-IX-beta + Fe2+. Heme + 3 Reduced acceptor + 3 Oxygen <=> Biliverdin-IX-beta + CO + Fe2+ + 3 Acceptor + 3 H2O (R11817, EC 1.14.99.58). Catalysed by heme oxygenase (biliverdin-IX-beta and delta-forming): GXP70_20665.
  Cob(I)alamin => Cobamide coenzyme. ATP + Cob(I)alamin <=> Triphosphate + Cobamide coenzyme (R01492, EC 2.5.1.17). Catalysed by cob(I)alamin adenosyltransferase: GXP70_16510, GXP70_23505.
  Cobinamide => Adenosyl cobinamide. ATP + Cobinamide <=> Triphosphate + Adenosyl cobinamide (R07268, EC 2.5.1.17). Catalysed by cob(I)alamin adenosyltransferase: GXP70_16510, GXP70_23505.

The pathway described above: Porphyrin metabolism - Paenibacillus lycopersici
KEGG pathway plyc00860
Class: Metabolism > Metabolism of cofactors and vitamins

[Modules complete in this genome]
  Heme biosynthesis, bacteria, glutamyl-tRNA => coproporphyrin III => heme (M00926)
